Organism: Vitreoscilla filiformis ATCC 15551, genome GCF_002222655.1 (Betaproteobacteria); 4 of 11 orthologous groups of one pathway present.

- Gnl, Gluconolactonase (COG3386; EC 3.1.1.17): VITFI_RS05490 (WP_089416109.1, 315 aa)
  D-glucono-1,5-lactone + H2O = D-gluconate + H(+)
- CutA, Glyceraldehyde dehydrogenase large chain (COG1529; EC 1.2.99.8): VITFI_RS14120 (WP_089417513.1, 758 aa)
  D-glyceraldehyde + A + H2O = (R)-glycerate + AH2 + H(+)
- CutC, Glyceraldehyde dehydrogenase small chain (COG2080; EC 1.2.99.8): VITFI_RS14115 (WP_089417512.1, 157 aa)
  D-glyceraldehyde + A + H2O = (R)-glycerate + AH2 + H(+)
- GckA, Glycerate 2-kinase (COG2379; EC 2.7.1.165): VITFI_RS10375 (WP_089416893.1, 421 aa)
  (R)-glycerate + ATP = (2R)-2-phosphoglycerate + ADP + H(+)
Not found in this genome: Gdh (COG1063), Gld (COG2303), GntK (COG3265), GntF (COG1070), Gad (COG4948), CutB (COG1319), GarK (COG1929)

Pathway or system: Non-phosphorylated Entner-Doudoroff pathway.
